Organism: Pteropus vampyrus. Proteins placed by automatic annotation (unreviewed entries).

Member: sulfate adenylyltransferase (EC 2.7.7.4); adenylyl-sulfate kinase (EC 2.7.1.25). Genes: PAPSS1 (A0A6P3Q8I1)
  sulfate + ATP + H(+) = adenosine 5'-phosphosulfate + diphosphate [RHEA:18133]
  adenosine 5'-phosphosulfate + ATP = 3'-phosphoadenylyl sulfate + ADP + H(+) [RHEA:24152]
Other members. Genes: PAPSS2 (A0A6P3QGI5)

Pathway: sulfate assimilation (sulfur metabolism) in Pteropus vampyrus.
